Pathway: Pantothenate and CoA biosynthesis - Plasmodium chabaudi
KEGG pathway pcb00770
Organism: Plasmodium chabaudi (Eukaryotes > Protists > Alveolates > Apicomplexans)
Genes are placed on KEGG's reference pathway by orthology. The organism may not use every step.
Only part of this genome's gene assignments is listed here.
Class: Metabolism > Metabolism of cofactors and vitamins

Reactions:
(R)-4'-Phosphopantothenoyl-L-cysteine => Pantetheine 4'-phosphate. (R)-4'-Phosphopantothenoyl-L-cysteine <=> Pantetheine 4'-phosphate + CO2 (R03269, EC 4.1.1.36). Catalysed by phosphopantothenoylcysteine decarboxylase: PCHAS_0723800.
